Organism: Anas zonorhyncha. Proteins placed by automatic annotation (unreviewed entries).

Sub-pathway: L-arginine from L-ornithine and carbamoyl phosphate
Step 2 of 3: argininosuccinate synthase (EC 6.3.4.5). Genes: ENSAZOG00000004460.1 (A0A8B9UDX8)
  L-citrulline + L-aspartate + ATP = 2-(N(omega)-L-arginino)succinate + AMP + diphosphate + H(+) [RHEA:10932]

Pathway: L-arginine biosynthesis (amino-acid biosynthesis) in Anas zonorhyncha.
